A KEGG organism pathway
Organism: Lactococcus cremoris subsp. cremoris KW2 (Prokaryotes > Bacteria > Bacilli > Lactococcus)
The steps and any description are KEGG's general ones. This genome's genes are matched to them by orthology.

Reaction sequence 1:
(1) 5-Phospho-alpha-D-ribose 1-diphosphate + L-Glutamine => 5-Phosphoribosylamine. 5-Phosphoribosylamine + Diphosphate + L-Glutamate <=> L-Glutamine + 5-Phospho-alpha-D-ribose 1-diphosphate + H2O (R01072, EC 2.4.2.14). Catalysed by amidophosphoribosyltransferase: purF (kw2_1489).
(2) 5-Phosphoribosylamine => 5'-Phosphoribosylglycinamide. ATP + 5-Phosphoribosylamine + Glycine <=> ADP + Orthophosphate + 5'-Phosphoribosylglycinamide (R04144, EC 6.3.4.13). Catalysed by phosphoribosylamine---glycine ligase: purD (kw2_1466).
(3) 5'-Phosphoribosylglycinamide => 5'-Phosphoribosyl-N-formylglycinamide. 10-Formyltetrahydrofolate + 5'-Phosphoribosylglycinamide <=> Tetrahydrofolate + 5'-Phosphoribosyl-N-formylglycinamide (R04325, EC 2.1.2.2). Catalysed by phosphoribosylglycinamide formyltransferase 1: purN (kw2_1475).
(4) 5'-Phosphoribosyl-N-formylglycinamide => 2-(Formamido)-N1-(5'-phosphoribosyl)acetamidine. ATP + 5'-Phosphoribosyl-N-formylglycinamide + L-Glutamine + H2O <=> ADP + Orthophosphate + 2-(Formamido)-N1-(5'-phosphoribosyl)acetamidine + L-Glutamate (R04463, EC 6.3.5.3). Catalysed by phosphoribosylformylglycinamidine synthase subunit PurS: purS (kw2_1492); phosphoribosylformylglycinamidine synthase subunit PurQ / glutaminase: purQ (kw2_1491); phosphoribosylformylglycinamidine synthase subunit PurL: purL (kw2_1490).
(5) 2-(Formamido)-N1-(5'-phosphoribosyl)acetamidine => Aminoimidazole ribotide. ATP + 2-(Formamido)-N1-(5'-phosphoribosyl)acetamidine <=> ADP + Orthophosphate + Aminoimidazole ribotide (R04208, EC 6.3.3.1). Catalysed by phosphoribosylformylglycinamidine cyclo-ligase: purM (kw2_1476).
(6) Aminoimidazole ribotide => 5-Carboxyamino-1-(5-phospho-D-ribosyl)imidazole. ATP + Aminoimidazole ribotide + HCO3- <=> ADP + Orthophosphate + 5-Carboxyamino-1-(5-phospho-D-ribosyl)imidazole (R07404, EC 6.3.4.18). Catalysed by 5-(carboxyamino)imidazole ribonucleotide synthase: purK (kw2_1463).
(7) 5-Carboxyamino-1-(5-phospho-D-ribosyl)imidazole <=> 1-(5-Phospho-D-ribosyl)-5-amino-4-imidazolecarboxylate (R07405, EC 5.4.99.18). Catalysed by 5-(carboxyamino)imidazole ribonucleotide mutase: purE (kw2_1464).
(8) 1-(5-Phospho-D-ribosyl)-5-amino-4-imidazolecarboxylate <=> 1-(5'-Phosphoribosyl)-5-amino-4-(N-succinocarboxamide)-imidazole. ATP + 1-(5-Phospho-D-ribosyl)-5-amino-4-imidazolecarboxylate + L-Aspartate <=> ADP + Orthophosphate + 1-(5'-Phosphoribosyl)-5-amino-4-(N-succinocarboxamide)-imidazole (R04591, EC 6.3.2.6). Catalysed by phosphoribosylaminoimidazole-succinocarboxamide synthase: purC (kw2_1493).
(9) 1-(5'-Phosphoribosyl)-5-amino-4-(N-succinocarboxamide)-imidazole <=> 1-(5'-Phosphoribosyl)-5-amino-4-imidazolecarboxamide. 1-(5'-Phosphoribosyl)-5-amino-4-(N-succinocarboxamide)-imidazole <=> Fumarate + 1-(5'-Phosphoribosyl)-5-amino-4-imidazolecarboxamide (R04559, EC 4.3.2.2). Catalysed by adenylosuccinate lyase: purB (kw2_1607).
(10) 1-(5'-Phosphoribosyl)-5-amino-4-imidazolecarboxamide => 1-(5'-Phosphoribosyl)-5-formamido-4-imidazolecarboxamide. 10-Formyltetrahydrofolate + 1-(5'-Phosphoribosyl)-5-amino-4-imidazolecarboxamide <=> Tetrahydrofolate + 1-(5'-Phosphoribosyl)-5-formamido-4-imidazolecarboxamide (R04560, EC 2.1.2.3). Catalysed by phosphoribosylaminoimidazolecarboxamide formyltransferase / IMP cyclohydrolase: purH (kw2_1470).
(11) 1-(5'-Phosphoribosyl)-5-formamido-4-imidazolecarboxamide <=> IMP. IMP + H2O <=> 1-(5'-Phosphoribosyl)-5-formamido-4-imidazolecarboxamide (R01127, EC 3.5.4.10). Catalysed by phosphoribosylaminoimidazolecarboxamide formyltransferase / IMP cyclohydrolase: purH.

Reaction sequence 2 (genes listed for only part of it):
(1) IMP => Xanthosine 5'-phosphate. IMP + NAD+ + H2O <=> Xanthosine 5'-phosphate + NADH + H+ (R01130, EC 1.1.1.205). Catalysed by IMP dehydrogenase: guaB (kw2_0210).
(2) Xanthosine 5'-phosphate => GMP. ATP + Xanthosine 5'-phosphate + Ammonia <=> AMP + Diphosphate + GMP (R01230, EC 6.3.5.2). Catalysed by GMP synthase (glutamine-hydrolysing): guaA (kw2_1433). Alternatively: ATP + Xanthosine 5'-phosphate + L-Glutamine + H2O <=> AMP + Diphosphate + GMP + L-Glutamate (R01231, EC 6.3.5.2). Catalysed by GMP synthase (glutamine-hydrolysing): guaA.
(3) GMP <=> GDP. ATP + GMP <=> ADP + GDP (R00332, EC 2.7.4.8). Catalysed by guanylate kinase: gmk (kw2_1958).
(4) GDP <=> GTP. Reaction R00330. No gene is listed for this step.

Reaction sequence 3 (genes listed for only part of it):
(1) AMP => IMP. Reaction R00181. No gene is listed for this step.
(2) IMP => Inosine. IMP + H2O <=> Inosine + Orthophosphate (R01126, EC 3.1.3.5). Catalysed by 5'-nucleotidase: kw2_1038.
(3) From the substrate of step 1: AMP => Adenosine. AMP + H2O <=> Adenosine + Orthophosphate (R00183, EC 3.1.3.5). Catalysed by 5'-nucleotidase: kw2_1038.
(4) Adenosine => Inosine. Adenosine + H2O <=> Inosine + Ammonia (R01560, EC 3.5.4.4). Catalysed by adenosine deaminase: kw2_0288.
(5) Inosine <=> Hypoxanthine. Inosine + Orthophosphate <=> Hypoxanthine + alpha-D-Ribose 1-phosphate (R01863, EC 2.4.2.1). Catalysed by purine-nucleoside phosphorylase: deoD (kw2_0925).
(6) Hypoxanthine => Xanthine. Reaction R01768 or R01769. No gene is listed for this step.
(7) Xanthine => Urate. Reaction R02103 or R02107. No gene is listed for this step.

Reaction sequence 4 (genes listed for only part of it):
(1) IMP => N6-(1,2-Dicarboxyethyl)-AMP. GTP + IMP + L-Aspartate <=> GDP + Orthophosphate + N6-(1,2-Dicarboxyethyl)-AMP (R01135, EC 6.3.4.4). Catalysed by adenylosuccinate synthase: purA (kw2_2006).
(2) N6-(1,2-Dicarboxyethyl)-AMP => AMP. N6-(1,2-Dicarboxyethyl)-AMP <=> Fumarate + AMP (R01083, EC 4.3.2.2). Catalysed by adenylosuccinate lyase: purB.
(3) AMP <=> ADP. ATP + AMP <=> 2 ADP (R00127, EC 2.7.4.3). Catalysed by adenylate kinase: kw2_2139.
(4) ADP <=> ATP. Reaction R00331. No gene is listed for this step.

Reaction sequence 5 (genes listed for only part of it):
(1) GMP => Guanosine. GMP + H2O <=> Guanosine + Orthophosphate (R01227, EC 3.1.3.5). Catalysed by 5'-nucleotidase: kw2_1038.
(2) Guanosine <=> Guanine. Guanosine + Orthophosphate <=> Guanine + alpha-D-Ribose 1-phosphate (R02147, EC 2.4.2.1). Catalysed by purine-nucleoside phosphorylase: deoD.
(3) Guanine => Xanthine. Reaction R01676. No gene is listed for this step.
(4) Xanthine => Urate. Reaction R02103 or R02107. No gene is listed for this step.

Further reactions:
- D-Ribose 5-phosphate => 5-Phospho-alpha-D-ribose 1-diphosphate. ATP + D-Ribose 5-phosphate <=> AMP + 5-Phospho-alpha-D-ribose 1-diphosphate (R01049, EC 2.7.6.1). Catalysed by ribose-phosphate pyrophosphokinase: prs1 (kw2_0763), prs2 (kw2_1914).
- 1-(5'-Phosphoribosyl)-5-amino-4-imidazolecarboxamide <=> 5-Amino-4-imidazolecarboxyamide. 1-(5'-Phosphoribosyl)-5-amino-4-imidazolecarboxamide + Diphosphate <=> 5-Amino-4-imidazolecarboxyamide + 5-Phospho-alpha-D-ribose 1-diphosphate (R04378, EC 2.4.2.7). Catalysed by adenine phosphoribosyltransferase: apt (kw2_0592).
- Hypoxanthine => IMP. IMP + Diphosphate <=> Hypoxanthine + 5-Phospho-alpha-D-ribose 1-diphosphate (R01132, EC 2.4.2.8). Catalysed by hypoxanthine phosphoribosyltransferase: hpt1 (kw2_0018), hpt2 (kw2_1471).
- Adenine <=> Deoxyadenosine. Deoxyadenosine + Orthophosphate <=> Adenine + 2-Deoxy-D-ribose 1-phosphate (R02557, EC 2.4.2.1). Catalysed by purine-nucleoside phosphorylase: deoD.
- dAMP <=> dADP. ATP + dAMP <=> ADP + dADP (R01547, EC 2.7.4.3). Catalysed by adenylate kinase: kw2_2139.
- dAMP <=> Deoxyadenosine. dAMP + H2O <=> Deoxyadenosine + Orthophosphate (R02088, EC 3.1.3.5). Catalysed by 5'-nucleotidase: kw2_1038.
- Deoxyadenosine => Deoxyinosine. Deoxyadenosine + H2O <=> Deoxyinosine + Ammonia (R02556, EC 3.5.4.4). Catalysed by adenosine deaminase: kw2_0288.
- Deoxyinosine <=> Hypoxanthine. Deoxyinosine + Orthophosphate <=> Hypoxanthine + 2-Deoxy-D-ribose 1-phosphate (R02748, EC 2.4.2.1). Catalysed by purine-nucleoside phosphorylase: deoD.
- AMP <=> Adenine. AMP + Diphosphate <=> Adenine + 5-Phospho-alpha-D-ribose 1-diphosphate (R00190, EC 2.4.2.7). Catalysed by adenine phosphoribosyltransferase: apt.
- Adenosine <=> Adenine. Adenosine + Orthophosphate <=> Adenine + alpha-D-Ribose 1-phosphate (R01561, EC 2.4.2.1). Catalysed by purine-nucleoside phosphorylase: deoD.
- Xanthine => Xanthosine 5'-phosphate. Xanthosine 5'-phosphate + Diphosphate <=> Xanthine + 5-Phospho-alpha-D-ribose 1-diphosphate (R02142, EC 2.4.2.22, 2.4.2.8). Catalysed by hypoxanthine phosphoribosyltransferase: hpt1, hpt2; xanthine phosphoribosyltransferase: xpt (kw2_1095).
- Xanthosine 5'-phosphate => Xanthosine. Xanthosine 5'-phosphate + H2O <=> Xanthosine + Orthophosphate (R02719, EC 3.1.3.5). Catalysed by 5'-nucleotidase: kw2_1038.
- Xanthosine <=> Xanthine. Xanthosine + Orthophosphate <=> Xanthine + alpha-D-Ribose 1-phosphate (R02297, EC 2.4.2.1). Catalysed by purine-nucleoside phosphorylase: deoD.
- Carbamoyl phosphate => HCO3- + Ammonia. ATP + Ammonia + HCO3- <=> ADP + Carbamoyl phosphate + H2O (R00150, EC 2.7.2.2). Catalysed by carbamate kinase: arcC1 (kw2_1666), arcC2 (kw2_2085), arcC3 (kw2_2086).
- ADP => dADP. dADP + Thioredoxin disulfide + H2O <=> Thioredoxin + ADP (R02017, EC 1.17.4.1). Catalysed by ribonucleoside-diphosphate reductase alpha chain: kw2_0977; ribonucleoside-diphosphate reductase beta chain: kw2_0976.
- ATP => dATP. ATP + Formate <=> dATP + CO2 + H2O (R11634, EC 1.1.98.6). Catalysed by ribonucleoside-triphosphate reductase (formate): nrdD (kw2_0266).
- GMP => IMP. IMP + Ammonia + NADP+ <=> GMP + NADPH + H+ (R01134, EC 1.7.1.7). Catalysed by GMP reductase: guaC (kw2_1091).
- Guanine => GMP. GMP + Diphosphate <=> Guanine + 5-Phospho-alpha-D-ribose 1-diphosphate (R01229, EC 2.4.2.22, 2.4.2.8). Catalysed by hypoxanthine phosphoribosyltransferase: hpt1, hpt2; xanthine phosphoribosyltransferase: xpt.
- GDP => dGDP. dGDP + Thioredoxin disulfide + H2O <=> GDP + Thioredoxin (R02019, EC 1.17.4.1). Catalysed by ribonucleoside-diphosphate reductase alpha chain: kw2_0977; ribonucleoside-diphosphate reductase beta chain: kw2_0976.
- dGTP => dGMP. dGTP + H2O <=> dGMP + Diphosphate (R01855, EC 3.6.1.-). Catalysed by XTP/dITP diphosphohydrolase: kw2_1241.
- dGMP <=> Deoxyguanosine. dGMP + H2O <=> Deoxyguanosine + Orthophosphate (R01968, EC 3.1.3.5). Catalysed by 5'-nucleotidase: kw2_1038.
- dGMP <=> dGDP. ATP + dGMP <=> ADP + dGDP (R02090, EC 2.7.4.8). Catalysed by guanylate kinase: gmk.
- N6-Succino-2-amino-2'-deoxyadenylate => dZMP. N6-Succino-2-amino-2'-deoxyadenylate <=> dZMP + Fumarate (R12851, EC 4.3.2.2). Catalysed by adenylosuccinate lyase: purB.
- dZMP => dZDP. dZMP + ATP <=> dZDP + ADP (R12852, EC 2.7.4.8). Catalysed by guanylate kinase: gmk.
- Deoxyguanosine <=> Guanine. Deoxyguanosine + Orthophosphate <=> Guanine + 2-Deoxy-D-ribose 1-phosphate (R01969, EC 2.4.2.1). Catalysed by purine-nucleoside phosphorylase: deoD.
- GTP => Guanosine 3'-diphosphate 5'-triphosphate. ATP + GTP <=> AMP + Guanosine 3'-diphosphate 5'-triphosphate (R00429, EC 2.7.6.5). Catalysed by GTP diphosphokinase / guanosine-3',5'-bis(diphosphate) 3'-diphosphatase: kw2_0086; GTP pyrophosphokinase: kw2_0365, kw2_0847.
- Guanosine 3',5'-bis(diphosphate) <=> GDP. Guanosine 3',5'-bis(diphosphate) + H2O <=> GDP + Diphosphate (R00336, EC 3.1.7.2). Catalysed by GTP diphosphokinase / guanosine-3',5'-bis(diphosphate) 3'-diphosphatase: kw2_0086.
- GTP => dGTP. GTP + Formate <=> dGTP + CO2 + H2O (R11633, EC 1.1.98.6). Catalysed by ribonucleoside-triphosphate reductase (formate): nrdD.
- ITP => IMP. ITP + H2O <=> IMP + Diphosphate (R00720, EC 3.6.1.66). Catalysed by XTP/dITP diphosphohydrolase: kw2_1241.
- ADP-ribose => D-Ribose 5-phosphate. ADP-ribose + H2O <=> AMP + D-Ribose 5-phosphate (R01054, EC 3.6.1.13, 3.6.1.-). Catalysed by ADP-ribose diphosphatase: kw2_1940.
- alpha-D-Ribose 1-phosphate <=> D-Ribose 5-phosphate (R01057, EC 5.4.2.7). Catalysed by phosphopentomutase: deoB (kw2_0923).
- XTP => Xanthosine 5'-phosphate. XTP + H2O <=> Xanthosine 5'-phosphate + Diphosphate (R02720, EC 3.6.1.66). Catalysed by XTP/dITP diphosphohydrolase: kw2_1241.
- dITP => 2'-Deoxyinosine 5'-phosphate. dITP + H2O <=> 2'-Deoxyinosine 5'-phosphate + Diphosphate (R03531, EC 3.6.1.66). Catalysed by XTP/dITP diphosphohydrolase: kw2_1241.
- 2',3'-Cyclic AMP => 3'-AMP. 2',3'-Cyclic AMP + H2O <=> 3'-AMP (R03537, EC 3.1.4.16). Catalysed by 2',3'-cyclic-nucleotide 2'-phosphodiesterase / 3'-nucleotidase: kw2_0304.
- 3'-AMP => Adenosine. 3'-AMP + H2O <=> Adenosine + Orthophosphate (R01562, EC 3.1.3.6). Catalysed by 2',3'-cyclic-nucleotide 2'-phosphodiesterase / 3'-nucleotidase: kw2_0304.
- 2',3'-Cyclic GMP => Guanosine 3'-phosphate. 2',3'-Cyclic GMP + H2O <=> Guanosine 3'-phosphate (R05135, EC 3.1.4.16). Catalysed by 2',3'-cyclic-nucleotide 2'-phosphodiesterase / 3'-nucleotidase: kw2_0304.
- Guanosine 3'-phosphate => Guanosine. Guanosine 3'-phosphate + H2O <=> Guanosine + Orthophosphate (R02148, EC 3.1.3.6). Catalysed by 2',3'-cyclic-nucleotide 2'-phosphodiesterase / 3'-nucleotidase: kw2_0304.

Name of this pathway: Purine metabolism - Lactococcus cremoris subsp. cremoris KW2
KEGG pathway llw00230
Class: Metabolism > Nucleotide metabolism

Modules complete in this genome:
- De novo purine biosynthesis, PRPP + glutamine => IMP (M00048)
- PRPP biosynthesis, ribose-5P => PRPP (M00005)
